fluoroacetate and fluorothreonine biosynthesis

Organism: Streptococcus pneumoniae Taiwan19F-14
Source: SPNE487213Cyc 17.0 (computationally predicted pathway/genome database)

Reaction steps:
1. S-adenosyl-L-methionine + fluoride => 5'-deoxy-5'-fluoroadenosine + L-methionine (EC 2.5.1.63; 2.5.1.63-RXN)
   enzyme: 5'-fluoro-5'-deoxyadenosine synthase, encoded by SPT_0522; located in unknown space; evidence: computational, PMID 15189570
2. 5'-deoxy-5'-fluoroadenosine + phosphate => adenine + 5-fluoro-5-deoxy-D-ribose-1-phosphate (EC 2.4.2.1; RXN-11743)
   enzyme: purine nucleoside phosphorylase, encoded by SPT_1371, deoD (SPT_1367); located in cytoplasm
3. 5-fluoro-5-deoxy-D-ribose-1-phosphate => 5-fluoro-5-deoxy-d-ribulose-1-phosphate (EC 5.3.1; RXN-11744)
   no enzyme is linked to this step in the database
4. 5-fluoro-5-deoxy-d-ribulose-1-phosphate => fluoroacetaldehyde + dihydroxyacetone phosphate (RXN-11745)
   no enzyme is linked to this step in the database
5. fluoroacetaldehyde + H2O + NAD+ => fluoroacetate + NADH + 2 H+ (EC 1.2.1.69; RXN-11746)
   no enzyme is linked to this step in the database
6. fluoroacetaldehyde + L-threonine => acetaldehyde + 4-fluorothreonine (EC 2.2.1.8; RXN-11747)
   no enzyme is linked to this step in the database
   follows step 4

Genes (3): SPT_0522, SPT_1371, deoD

Identifier: PWY-6644
Pathway class: Secondary Metabolites Biosynthesis
Evidence: computational
